Myo-inositol degradation into D-glucuronate in Ramazzottius varieornatus

Class: Polyol metabolism. Proteins placed by automatic annotation (unreviewed entries).

Sub-pathway: D-glucuronate from myo-inositol
Step 1 of 1: inositol oxygenase (EC 1.13.99.1). Genes: RvY_07866-1 (RvY_07866, A0A1D1V3S5)
  myo-inositol + O2 = D-glucuronate + H2O + H(+) [RHEA:23696]
